Choline dehydrogenase, mitochondrial (Chdh, UniProt Q8BJ64)

Organism: Mus musculus
EC: 1.1.99.1

Reactions catalysed:
Choline + Acceptor => Betaine aldehyde + Reduced acceptor
Choline + Acceptor => Betaine + Reduced acceptor